Organism: Thermogutta terrifontis. Proteins placed by automatic annotation (unreviewed entries).

Sub-pathway: thiamine phosphate from 4-amino-2-methyl-5-diphosphomethylpyrimidine and 4-methyl-5-(2-phosphoethyl)-thiazole
Step 1 of 1: thiamine phosphate synthase (EC 2.5.1.3). Genes: thiE (THTE_3106, A0A286RIC3)
  2-[(2R,5Z)-2-carboxy-4-methylthiazol-5(2H)-ylidene]ethyl phosphate + 4-amino-2-methyl-5-(diphosphooxymethyl)pyrimidine + 2 H(+) = thiamine phosphate + CO2 + diphosphate [RHEA:47844]
  2-(2-carboxy-4-methylthiazol-5-yl)ethyl phosphate + 4-amino-2-methyl-5-(diphosphooxymethyl)pyrimidine + 2 H(+) = thiamine phosphate + CO2 + diphosphate [RHEA:47848]
  4-methyl-5-(2-phosphooxyethyl)-thiazole + 4-amino-2-methyl-5-(diphosphooxymethyl)pyrimidine + H(+) = thiamine phosphate + diphosphate [RHEA:22328]

Sub-pathway: thiamine diphosphate from thiamine phosphate
Step 1 of 1: thiamine-phosphate kinase (EC 2.7.4.16). Genes: thiL (THTE_1376, A0A286RDD6)
  thiamine phosphate + ATP = thiamine diphosphate + ADP [RHEA:15913]

Not placed at a step:
Member: tRNA uracil 4-sulfurtransferase (EC 2.8.1.4). Genes: thiI (THTE_0503, A0A286RAX4)
  [ThiI sulfur-carrier protein]-S-sulfanyl-L-cysteine + a uridine in tRNA + 2 reduced [2Fe-2S]-[ferredoxin] + ATP + H(+) = [ThiI sulfur-carrier protein]-L-cysteine + a 4-thiouridine in tRNA + 2 oxidized [2Fe-2S]-[ferredoxin] + AMP + diphosphate [RHEA:24176]
  [ThiS sulfur-carrier protein]-C-terminal Gly-Gly-AMP + S-sulfanyl-L-cysteinyl-[cysteine desulfurase] + AH2 = [ThiS sulfur-carrier protein]-C-terminal-Gly-aminoethanethioate + L-cysteinyl-[cysteine desulfurase] + A + AMP + 2 H(+) [RHEA:43340]
Member: phosphomethylpyrimidine synthase (EC 4.1.99.17). Genes: thiC (THTE_0204, A0A286RA24)
  5-amino-1-(5-phospho-beta-D-ribosyl)imidazole + S-adenosyl-L-methionine = 4-amino-2-methyl-5-(phosphooxymethyl)pyrimidine + CO + 5'-deoxyadenosine + formate + L-methionine + 3 H(+) [RHEA:24840]
Member: thiazole synthase (EC 2.8.1.10). Genes: thiG (THTE_1653, A0A286RE60)
  [ThiS sulfur-carrier protein]-C-terminal-Gly-aminoethanethioate + 2-iminoacetate + 1-deoxy-D-xylulose 5-phosphate = [ThiS sulfur-carrier protein]-C-terminal Gly-Gly + 2-[(2R,5Z)-2-carboxy-4-methylthiazol-5(2H)-ylidene]ethyl phosphate + 2 H2O + H(+) [RHEA:26297]

Pathway: thiamine diphosphate biosynthesis (cofactor biosynthesis) in Thermogutta terrifontis.
